A KEGG organism pathway
Organism: Thalassospira tepidiphila (Prokaryotes > Bacteria > Alphaproteobacteria > Thalassospira)
Projected from a reference pathway through KEGG orthologs, so not all of it need apply to this organism.

Reaction sequence 1:
1. D-Glucose 1-phosphate => dTDP-glucose. dTTP + D-Glucose 1-phosphate <=> Diphosphate + dTDP-glucose (R02328, EC 2.7.7.24). Catalysed by glucose-1-phosphate thymidylyltransferase: MACH01_11720.
2. dTDP-glucose => dTDP-4-oxo-6-deoxy-D-glucose. dTDP-glucose <=> dTDP-4-oxo-6-deoxy-D-glucose + H2O (R06513, EC 4.2.1.46). Catalysed by dTDP-glucose 4,6-dehydratase: rffG (MACH01_11700).
3. dTDP-4-oxo-6-deoxy-D-glucose <=> dTDP-4-dehydro-beta-L-rhamnose (R06514, EC 5.1.3.13). Catalysed by dTDP-4-dehydrorhamnose 3,5-epimerase: MACH01_11730, MACH01_23310, MACH01_00330.
4. dTDP-4-dehydro-beta-L-rhamnose => dTDP-L-rhamnose. dTDP-L-rhamnose + NADP+ <=> dTDP-4-dehydro-beta-L-rhamnose + NADPH + H+ (R02777, EC 1.1.1.133). Catalysed by dTDP-4-dehydrorhamnose reductase: MACH01_11710.

Reaction sequence 2 (genes listed for only part of it):
1. UDP-N-acetyl-alpha-D-glucosamine => UDP-N-acetyl-2-amino-2-deoxy-D-glucuronate. UDP-N-acetyl-alpha-D-glucosamine + 2 NAD+ + H2O <=> UDP-N-acetyl-2-amino-2-deoxy-D-glucuronate + 2 NADH + 2 H+ (R00421, EC 1.1.1.136). Catalysed by UDP-N-acetyl-D-glucosamine/UDP-N-acetyl-D-galactosamine dehydrogenase: capL (MACH01_09030).
2. UDP-N-acetyl-2-amino-2-deoxy-D-glucuronate <=> UDP-N-acetyl-D-galactosaminuronic acid. Reaction R08706. No gene is listed for this step.
3. From the substrate of step 1: UDP-N-acetyl-alpha-D-glucosamine => UDP-N-acetyl-D-galactosamine. Reaction R00418. No gene is listed for this step.
4. UDP-N-acetyl-D-galactosamine => UDP-N-acetyl-D-galactosaminuronic acid. UDP-N-acetyl-D-galactosamine + 2 NAD+ + H2O <=> UDP-N-acetyl-D-galactosaminuronic acid + 2 NADH + 2 H+ (R06894, EC 1.1.1.-). Catalysed by UDP-N-acetyl-D-glucosamine/UDP-N-acetyl-D-galactosamine dehydrogenase: capL.

Further reactions:
  UDP-2-acetamido-4-(D-alanylamino)-2,4,6-trideoxy-alpha-D-glucopyranose <=> UDP-2-acetamido-4-(D-alanylamino)-2,4,6-trideoxy-alpha-D-mannopyranose (R12558, EC 5.1.3.-). Catalysed by UDP-2-acetamido-4-(D-alanylamino)-2,4,6-trideoxy-alpha-D-glucose 2-epimerase: legG (MACH01_31170).
  UDP-glucose => UDP-glucuronate. UDP-glucose + H2O + 2 NAD+ <=> UDP-glucuronate + 2 NADH + 2 H+ (R00286, EC 1.1.1.22). Catalysed by UDPglucose 6-dehydrogenase: MACH01_12540.
  D-Glucose 1-phosphate <=> CDP-glucose. CTP + D-Glucose 1-phosphate <=> Diphosphate + CDP-glucose (R00956, EC 2.7.7.33). Catalysed by glucose-1-phosphate cytidylyltransferase: ddhA (MACH01_23290).
  UDP-N-acetyl-alpha-D-glucosamine <=> UDP-N-acetyl-D-mannosamine (R00420, EC 5.1.3.14). Catalysed by UDP-N-acetylglucosamine 2-epimerase (non-hydrolysing): MACH01_29080.
  D-Glucose 1-phosphate <=> UDP-glucose. UTP + D-Glucose 1-phosphate <=> Diphosphate + UDP-glucose (R00289, EC 2.7.7.9). Catalysed by UTP--glucose-1-phosphate uridylyltransferase: MACH01_12530.
  N-Acetyl-alpha-D-glucosamine 1-phosphate => UDP-N-acetyl-alpha-D-glucosamine. UTP + N-Acetyl-alpha-D-glucosamine 1-phosphate <=> Diphosphate + UDP-N-acetyl-alpha-D-glucosamine (R00416, EC 2.7.7.23). Catalysed by bifunctional UDP-N-acetylglucosamine pyrophosphorylase / glucosamine-1-phosphate N-acetyltransferase: glmU (MACH01_11670).

Other genes on the map:
  galE (MACH01_31230): UDP-glucose 4-epimerase GalE [K01784; EC 5.1.3.2]
  MACH01_36770: UDP-glucose 4-epimerase GalE [K01784; EC 5.1.3.2]
  MACH01_00300: UDP-glucose 4-epimerase GalE [K01784; EC 5.1.3.2]
  uge (MACH01_27980): NAD-dependent epimerase [K08679; EC 5.1.3.6]
  MACH01_12550: phosphomannomutase [K01840; EC 5.4.2.8]

Compounds on the reference map, across all species:
UDP-glucose; UDP-N-acetyl-alpha-D-glucosamine; UDP-alpha-D-galactose; D-Fructose 6-phosphate; GDP-mannose; D-Glucose 1-phosphate; CMP-N-acetylneuraminate; UDP-glucuronate; UDP-N-acetyl-D-galactosamine; N-Acetylneuraminate; D-Mannose 6-phosphate; GDP-L-fucose; CDP-glucose; UDP-D-galacturonate; D-Mannose 1-phosphate; N-Acetyl-D-mannosamine; dTDP-4-dehydro-beta-L-rhamnose; dTDP-glucose; UDP-N-acetyl-D-mannosamine; CDP-4-dehydro-6-deoxy-D-glucose; GDP-4-dehydro-6-deoxy-D-mannose; CDP-abequose; UDP-L-iduronate; GDP-6-deoxy-D-talose; GDP-6-deoxy-D-mannose; dTDP-6-deoxy-beta-L-talose; dTDP-L-rhamnose; CDP-3,6-dideoxy-D-glucose; CDP-3,6-dideoxy-D-mannose; UDP-alpha-D-galactofuranose; dTDP-4-amino-4,6-dideoxy-D-glucose; CDP-4-dehydro-3,6-dideoxy-D-glucose; dTDP-4-amino-4,6-dideoxy-D-galactose; N-Acetyl-alpha-D-glucosamine 1-phosphate; UDP-N-acetyl-2-amino-2-deoxy-D-glucuronate; UDP-2-acetamido-4-dehydro-2,6-dideoxyglucose; UDP-2-acetamido-4-amino-2,4,6-trideoxy-alpha-D-glucose; dTDP-4-acetamido-4,6-dideoxy-D-glucose; UDP-N-acetyl-D-mannosaminouronate; dTDP-D-fucose; dTDP-4-oxo-6-deoxy-D-glucose; dTDP-3-oxo-6-deoxy-D-glucose; dTDP-3-amino-3,6-dideoxy-D-glucose; UDP-N-acetyl-D-galactosaminuronic acid; CDP-4-dehydro-3,6-dideoxy-D-glucose epimer; CDP-ascarylose; UDP-2,3-diacetamido-2,3-dideoxy-alpha-D-glucuronate; UDP-2,3-diacetamido-2,3-dideoxy-alpha-D-mannuronate; UDP-2-acetamido-2,6-dideoxy-beta-L-arabino-hexos-4-ulose; dTDP-3-amino-3,6-dideoxy-alpha-D-galactopyranose; dTDP-3-dehydro-6-deoxy-alpha-D-galactopyranose; UDP-4-amino-4,6-dideoxy-N-acetyl-beta-L-altrosamine; UDP-2,4-bis(acetamido)-2,4,6-trideoxy-beta-L-altropyranose; 2,4-Bis(acetamido)-2,4,6-trideoxy-beta-L-altropyranose; Pseudaminic acid; CMP-pseudaminic acid; dTDP-3-acetamido-3,6-dideoxy-alpha-D-galactopyranose; UDP-2-acetamido-3-amino-2,3-dideoxy-alpha-D-glucuronate; UDP-2-acetamido-2-deoxy-alpha-D-ribo-hex-3-uluronate; dTDP-4-acetamido-4,6-dideoxy-alpha-D-galactose; GDP-4-dehydro-3,6-dideoxy-alpha-D-mannose; GDP-beta-L-colitose; GDP-4-amino-4,6-dideoxy-alpha-D-mannose; GDP-4-acetamido-4,6-dideoxy-alpha-D-mannose; dTDP-alpha-D-fucofuranose; UDP-2-acetamido-2,6-dideoxy-beta-L-talose; UDP-2-acetamido-2,6-dideoxy-beta-L-lyxo-4-hexulose; UDP-N-acetyl-beta-L-fucosamine; UDP-2-acetamido-2-deoxy-alpha-D-galacturonamide; UDP-2,3-dideoxy-2-acetamido-3-acetamidino-alpha-D-mannuronic acid; UDP-2-acetamido-4-(D-alanylamino)-2,4,6-trideoxy-alpha-D-glucopyranose; UDP-2-acetamido-4-(D-alanylamino)-2,4,6-trideoxy-alpha-D-mannopyranose; 2-Acetamido-4-(D-alanylamino)-2,4,6-trideoxy-D-mannopyranose; 5-N-Acetyl-7-N-(D-alanyl)-legionaminic acid; CMP-5-N-acetyl-7-N-(D-alanyl)-legionaminic acid; UDP-2,4-diacetamido-2,4,6-trideoxy-beta-L-idose; UDP-2,4-diacetamido-2,4,6-trideoxy-beta-L-gulose; 2,4-Diacetamido-2,4,6-trideoxy-beta-L-gulose; 5,7-Diacetamido-3,5,7,9-tetradeoxy-L-glycero-D-galacto-non-2-ulosonic acid; CMP-5,7-diacetamido-3,5,7,9-tetradeoxy-L-glycero-D-galacto-non-2-ulosonic acid; dTDP-3-acetamido-3,6-dideoxy-alpha-D-glucose; UDP-2-acetamido-2,6-dideoxy-beta-L-mannose; UDP-2-acetamido-2,6-dideoxy-beta-L-glucose; UDP-2-acetamido-2,6-dideoxy-alpha-D-galactose; UDP-2-acetamido-2,6-dideoxy-alpha-D-glucose; UDP-2,6-dideoxy-2-acetamidino-beta-L-galactose; UDP-4-amino-4,6-dideoxy-N-acetyl-beta-L-idosamine; GDP-N-formyl-alpha-D-perosamine; UDP-2-acetamido-4-amino-2,4,6-trideoxy-D-galactose; UDP-2-acetamido-2-deoxy-L-altruronic acid

The pathway described above: O-Antigen nucleotide sugar biosynthesis - Thalassospira tepidiphila
KEGG pathway ttb00541
Class: Metabolism > Glycan biosynthesis and metabolism

The O-antigen is a repetitive glycan polymer with a repeat unit of two to six sugar residues, and comprises the outermost and immunogenic domain of the lipopolysaccharide (map00540). Most of the sugar residues are derived from nucleotide sugars and the genes for their biosynthesis seem to be well conserved among Gram-negative bacterial species. They include UDP-sugars synthesized from Glc-1P via UDP-Glc or from GlcNAc-1P via UDP-GlcNAc, GDP-sugars synthesized from Fru-6P via GDP-Man, and dTDP-sugars and CDP-sugars synthesized from Glc-1P via dTDP-Glc and CDP-Glc, respectively. CMP-sugars are also synthesized from UDP-GlcNAc. The O-antigen nucleotide sugar biosynthesis genes often form gene clusters with glycosyltransferase genes and other processing genes such as for translocation and polymerization.

Modules complete in this genome:
  ADP-LDmanHep biosynthesis, sedoheptulose-7P => ADP-LDmanHep (M00064)
  dTDP-L-Rha biosynthesis, Glc-1P => dTDP-L-Rha (M00793)

Related pathways:
  Amino sugar and nucleotide sugar metabolism
